Hypericibacter-adhaerens (paromita98/RECONSTRUCTION-OF-GENOME-SCALE-METABOLIC-MODEL): homocysteine and cysteine interconversion
Organism: Hypericibacter adhaerens
24 reactions and 17 genes.

1. L-Cystine L-Cysteine-lyase (deaminating) (rxn01735_c0), EC 4.4.1.1, 4.2.1.15
   H2O + L-Cystine <-> Pyruvate + NH3 + Thiocysteine  (cytosol)
   Genes: NZ_CP042582_1_2001682_2000567 or NZ_CP042582_1_2053020_2051755 or NZ_CP042582_1_2345507_2344350 or NZ_CP042582_1_3045948_3047219 or NZ_CP042582_1_3414638_3413553 or NZ_CP042582_1_4412804_4411545 or NZ_CP042582_1_4787414_4786149 or NZ_CP042582_1_4916382_4915231

2. Selenomethionine methanethiol-lyase (deaminating) (rxn03263_c0), EC 4.4.1.11
   H2O + Selenomethionine <-> NH3 + 2-Oxobutyrate + Methaneselenol  (cytosol)
   Genes: NZ_CP042582_1_2001682_2000567 or NZ_CP042582_1_2053017_2051752 or NZ_CP042582_1_2345528_2344353 or NZ_CP042582_1_3045948_3047219 or NZ_CP042582_1_3414638_3413553 or NZ_CP042582_1_4412798_4411539 or NZ_CP042582_1_4787369_4786146 or NZ_CP042582_1_4916382_4915234

3. Selenocystathionine Lysteine-lyase (deaminating) (rxn03374_c0), EC 4.4.1.1, 4.2.1.15
   H2O + Selenocystathionine <-> NH3 + 2-Oxobutyrate + Selenocysteine  (cytosol)
   Genes: NZ_CP042582_1_2001682_2000567 or NZ_CP042582_1_2053020_2051755 or NZ_CP042582_1_2345507_2344350 or NZ_CP042582_1_3045948_3047219 or NZ_CP042582_1_3414638_3413553 or NZ_CP042582_1_4412804_4411545 or NZ_CP042582_1_4787414_4786149 or NZ_CP042582_1_4916382_4915231

4. O-Acetylhomoserine succinate-lyase (adding cysteine) (rxn03382_c0), EC 2.5.1.48
   Selenocysteine + O-Acetylhomoserine <-> H+ + Acetate + Selenocystathionine  (cytosol)
   Genes: NZ_CP042582_1_2001709_2000567 or NZ_CP042582_1_2345528_2344353 or NZ_CP042582_1_3414668_3413556

5. O-Acetyl-L-homoserine succinate-lyase (adding cysteine) (rxn02302_c0), EC 2.5.1.48
   O-Acetyl-L-homoserine + L-Cysteine <-> H+ + Acetate + Cystathionine  (cytosol)
   Genes: NZ_CP042582_1_2001709_2000567 or NZ_CP042582_1_2345528_2344353 or NZ_CP042582_1_3414668_3413556

6. L-cystathionine cysteine-lyase (deaminating; 2-oxobutanoate-forming) (rxn00742_c0), EC 4.4.1.1, 4.2.1.15
   H2O + Cystathionine -> NH3 + 2-Oxobutyrate + L-Cysteine  (cytosol)
   Genes: NZ_CP042582_1_2001682_2000567 or NZ_CP042582_1_2053020_2051755 or NZ_CP042582_1_2345507_2344350 or NZ_CP042582_1_3045948_3047219 or NZ_CP042582_1_3414638_3413553 or NZ_CP042582_1_4412804_4411545 or NZ_CP042582_1_4787414_4786149 or NZ_CP042582_1_4916382_4915231

7. L-Cysteine hydrogen-sulfide-lyase (deaminating; pyruvate-forming) (rxn00566_c0), EC 4.4.1.1, 4.2.1.15
   H2O + L-Cysteine -> H+ + Pyruvate + NH3 + H2S  (cytosol)
   Genes: NZ_CP042582_1_2001682_2000567 or NZ_CP042582_1_2053020_2051755 or NZ_CP042582_1_2345507_2344350 or NZ_CP042582_1_3045948_3047219 or NZ_CP042582_1_3414638_3413553 or NZ_CP042582_1_4412804_4411545 or NZ_CP042582_1_4787414_4786149 or NZ_CP042582_1_4916382_4915231

8. L-serine hydro-lyase (adding hydrogen sulfide, L-cysteine-forming) (rxn05909_c0), EC 4.2.1.22, 4.2.1.21
   H+ + L-Serine + H2S <-> H2O + L-Cysteine  (cytosol)
   Genes: NZ_CP042582_1_2003125_2001788

9. O-Succinyl-L-homoserine succinate-lyase (adding cysteine) (rxn01816_c0), EC 2.5.1.48
   H+ + Succinate + Cystathionine <-> L-Cysteine + O-Succinyl-L-homoserine  (cytosol)
   Genes: NZ_CP042582_1_2001709_2000567 or NZ_CP042582_1_2345528_2344353 or NZ_CP042582_1_3414668_3413556

10. O-Succinyl-L-homoserine succinate-lyase (adding cysteine) (rxn15395_c0), EC 2.5.1.48
   L-Cysteine + O-Succinyl-L-homoserine <-> H+ + Succinate + (2R)-2-azaniumyl-4-{[(2R)-2-azaniumyl-2-carboxylatoethyl]sulfanyl}butanoate  (cytosol)
   Genes: NZ_CP042582_1_2001709_2000567 or NZ_CP042582_1_2345528_2344353 or NZ_CP042582_1_3414668_3413556

11. O4-succinyl-L-homoserine:L-selenocysteine Se-(3-amino-3-carboxypropyl)transferase (rxn03383_c0), EC 2.5.1.48
   Selenocysteine + O-Succinylhomoserine <-> H+ + Succinate + Selenocystathionine  (cytosol)
   Genes: NZ_CP042582_1_2001709_2000567 or NZ_CP042582_1_2345528_2344353 or NZ_CP042582_1_3414668_3413556

12. O4-succinyl-L-homoserine:hydrogen sulfide S-(3-amino-3-carboxypropyl)transferase (rxn05957_c0), EC 2.5.1.48
   H2S + O-Succinyl-L-homoserine <-> Succinate + Homocysteine  (cytosol)
   Genes: NZ_CP042582_1_2001709_2000567 or NZ_CP042582_1_2345528_2344353 or NZ_CP042582_1_3414668_3413556

13. L-Serine hydro-lyase (adding homocysteine) (rxn00953_c0), EC 4.2.1.22, 4.2.1.21
   L-Serine + Homocysteine <-> H2O + Cystathionine  (cytosol)
   Genes: NZ_CP042582_1_2003125_2001788

14. Cystathionine L-homocysteine-lyase (deaminating) (rxn00950_c0), EC 4.4.1.13, 4.4.1.6, 4.4.1.8
   H2O + Cystathionine -> Pyruvate + NH3 + Homocysteine  (cytosol)
   Genes: NZ_CP042582_1_2762627_2763820

15. L-serine hydro-lyase (adding homocysteine; L-cystathionine-forming) (rxn15167_c0), EC 4.2.1.22, 4.2.1.21
   L-Serine + Homocysteine <-> H2O + (2R)-2-azaniumyl-4-{[(2R)-2-azaniumyl-2-carboxylatoethyl]sulfanyl}butanoate  (cytosol)
   Genes: NZ_CP042582_1_2003125_2001788

16. L-cystathionine L-homocysteine-lyase (deaminating; pyruvate-forming) (rxn15166_c0), EC 4.4.1.13, 4.4.1.6, 4.4.1.8
   H2O + (2R)-2-azaniumyl-4-{[(2R)-2-azaniumyl-2-carboxylatoethyl]sulfanyl}butanoate -> Pyruvate + NH3 + Homocysteine  (cytosol)
   Genes: NZ_CP042582_1_2762627_2763820

17. Selenocystathionine L-homocysteine-lyase (deaminating) (rxn03379_c0), EC 4.4.1.13, 4.4.1.6, 4.4.1.8
   H2O + Selenocystathionine -> Pyruvate + NH3 + Selenohomocysteine  (cytosol)
   Genes: NZ_CP042582_1_2762627_2763820

18. L-Serine hydro-lyase (adding homocysteine) (rxn03380_c0), EC 4.2.1.22, 4.2.1.21
   L-Serine + Selenohomocysteine <-> H2O + Selenocystathionine  (cytosol)
   Genes: NZ_CP042582_1_2003125_2001788

19. O-phosphorylhomoserine:selenocysteine Se-(3-amino-3-carboxypropyl)transferase (rxn06820_c0), EC 2.5.1.48
   Selenocysteine + O-Phosphorylhomoserine <-> Phosphate + H+ + Selenocystathionine  (cytosol)
   Genes: NZ_CP042582_1_2001709_2000567 or NZ_CP042582_1_2345528_2344353 or NZ_CP042582_1_3414668_3413556

20. O-succinylhomoserine lyase (methanethiol) (rxn09948_c0), EC 2.5.1.48
   MTTL + O-Succinyl-L-homoserine -> H+ + L-Methionine + Succinate  (cytosol)
   Genes: NZ_CP042582_1_2001709_2000567 or NZ_CP042582_1_2345528_2344353 or NZ_CP042582_1_3414668_3413556

21. O-phosphorylhomoserine:selenocysteine Se-(3-amino-3-carboxypropyl)transferase (rxn15500_c0), EC 2.5.1.48
   O-Phospho-L-homoserine + Selenocysteine -> Phosphate + Selenocystathionine  (cytosol)
   Genes: NZ_CP042582_1_2001709_2000567 or NZ_CP042582_1_2345528_2344353 or NZ_CP042582_1_3414668_3413556

22. S-Alkyl-L-cysteine alkylthiol-lyase (deaminating) (rxn06282_c0), EC 4.4.1.13, 4.4.1.6, 4.4.1.8
   H2O + H+ + S-Alkyl-L-cysteine -> Pyruvate + NH3 + Alkyl thiol  (cytosol)
   Genes: NZ_CP042582_1_2762627_2763820

23. RS-CH2-CH(NH3+)COO- thiol-lyase (deaminating) (rxn06404_c0), EC 4.4.1.13, 4.4.1.6, 4.4.1.8
   H2O + H+ + S-Aryl-L-cysteine -> Pyruvate + NH3 + RSH  (cytosol)
   Genes: NZ_CP042582_1_2762627_2763820

24. 2-Aminobut-2-enoate aminohydrolase (spontaneous) (rxn14167_c0), EC 4.4.1.2
   H2O + 2-Aminobut-2-enoate -> NH3 + 2-Oxobutyrate  (cytosol)
   Genes: NZ_CP042582_1_2001682_2000567 or NZ_CP042582_1_2053017_2051752 or NZ_CP042582_1_2345528_2344353 or NZ_CP042582_1_3045948_3047219 or NZ_CP042582_1_3414638_3413553 or NZ_CP042582_1_4412798_4411539 or NZ_CP042582_1_4787369_4786146 or NZ_CP042582_1_4916382_4915234

Genes: NZ_CP042582_1_2001682_2000567, NZ_CP042582_1_2053020_2051755, NZ_CP042582_1_2345507_2344350, NZ_CP042582_1_3045948_3047219, NZ_CP042582_1_3414638_3413553, NZ_CP042582_1_4412804_4411545, NZ_CP042582_1_4787414_4786149, NZ_CP042582_1_4916382_4915231, NZ_CP042582_1_2762627_2763820, NZ_CP042582_1_2003125_2001788, NZ_CP042582_1_2001709_2000567, NZ_CP042582_1_2345528_2344353, NZ_CP042582_1_3414668_3413556, NZ_CP042582_1_2053017_2051752, NZ_CP042582_1_4412798_4411539, NZ_CP042582_1_4787369_4786146, NZ_CP042582_1_4916382_4915234